Purine metabolism in Erwinia tasmaniensis Et1/99
Subsystem of Path2Models BMID000000141554, a genome-scale metabolic model of Erwinia tasmaniensis Et1/99. It holds 99 reactions and 79 genes.
The model assigns no subsystems; reactions are grouped by the KEGG pathway of their KEGG reaction, so a group may be only a fragment of its pathway. Arrows are two-way because the pipeline did not curate directions.

1. ATP:pyruvate 2-O-phosphotransferase (MNXR4545_i), EC 2.7.1.40
   pyruvate + ATP <-> H(+) + ADP + phosphoenolpyruvate  (intracellular)
   Genes: ETA_14970 or ETA_18130 or ETA_10240 or ETA_18240

2. GTP:pyruvate 2-O-phosphotransferase (MNXR59149_i), EC 2.7.1.40
   H(+) + pyruvate + GTP <-> H(+) + GDP(2-) + phosphoenolpyruvate  (intracellular)
   Genes: ETA_14970 or ETA_18130 or ETA_10240

3. 2'-Deoxyguanosine 5'-diphosphate:oxidized-thioredoxin 2'-oxidoreductase (MNXR55888_i), EC 1.17.4.1
   thioredoxin + GDP(2-) <-> thioredoxin disulfide + H2O + dGDP  (intracellular)
   Genes: ETA_09370 or ETA_09380 or ETA_12230 or ETA_12240

4. ATP:dGMP phosphotransferase (MNXR55214_i), EC 2.7.4.12, 2.7.4.8
   dGDP + ADP <-> ATP + dGMP(2-)  (intracellular)
   Genes: ETA_00430

5. 2'-Deoxyguanosine 5'-monophosphate phosphohydrolase (MNXR3881_i), EC 3.1.3.2, 3.1.3.31, 3.1.3.5, 3.1.3.6, 3.6.1.11
   H2O + dGMP(2-) <-> 2'-deoxyguanosine + phosphate  (intracellular)
   Genes: ETA_06090 or ETA_12010 or ETA_24600 or ETA_26980

6. Deoxyguanosine:orthophosphate ribosyltransferase (MNXR4525_i), EC 2.4.2.1, 2.4.2.4
   guanine + 2-deoxy-alpha-D-ribose 1-phosphate(2-) <-> 2'-deoxyguanosine + phosphate  (intracellular)
   Genes: ETA_06690

7. dGTP triphosphohydrolase (MNXR3905_i), EC 3.1.5.1
   H2O + dGTP(3-) <-> H(+) + triphosphate(4-) + 2'-deoxyguanosine  (intracellular)
   Genes: ETA_08830

8. ATP:deoxyguanosine 5'-phosphotransferase (MNXR1527_i), EC 2.7.1.113, 2.7.1.74
   H(+) + dGMP(2-) + ADP <-> ATP + 2'-deoxyguanosine  (intracellular)
   Genes: ETA_06090 or ETA_12010 or ETA_24600 or ETA_26980

9. 2'-Deoxyguanosine 5'-triphosphate diphosphohydrolase (MNXR3894_i), EC 3.5.4.25, 3.6.1.-, 3.6.1.19, 3.6.1.23, 3.6.1.55, 3.6.1.56
   H2O + dGTP(3-) <-> H(+) + diphosphate(3-) + dGMP(2-)  (intracellular)
   Genes: ETA_28410

10. 5-phosphoribosylamine:diphosphate phospho-alpha-D-ribosyltransferase (glutamate-amidating) (MNXR55597_i), EC 2.4.2.14
   H2O + L-glutamine zwitterion + 5-phosphoribosyl diphosphate <-> diphosphate(3-) + 5-phosphonato-D-ribosylaminium(1-) + L-glutamate  (intracellular)
   Genes: ETA_11780

11. Xanthosine-5'-phosphate:L-glutamine amido-ligase (AMP-forming) (MNXR32727_i), EC 6.3.4.1, 6.3.5.2
   H2O + 5'-xanthylate(2-) + ATP + L-glutamine zwitterion <-> 2 H(+) + diphosphate(3-) + GMP(3-) + AMP + L-glutamate  (intracellular)
   Genes: ETA_10360

12. 5'-Phosphoribosylformylglycinamide:L-glutamine amido-ligase (ADP-forming) (MNXR55855_i), EC 6.3.5.3
   H2O + ATP + L-glutamine zwitterion + N(2)-formyl-N(1)-(5-phospho-D-ribosyl)glycinamide(2-) <-> H(+) + 2-(Formamido)-N1-(5-prime-phosphoribosyl)acetamidine + ADP + L-glutamate + phosphate  (intracellular)
   Genes: ETA_10070

13. 2-(Formamido)-N1-(5-phosphoribosyl)acetamidine cyclo-ligase (ADP-forming) (MNXR55853_i), EC 6.3.3.1
   H(+) + ATP + 2-(Formamido)-N1-(5-prime-phosphoribosyl)acetamidine <-> H(+) + 5-amino-1-(5-phosphonato-D-ribosyl)imidazol-3-ium + ADP + phosphate  (intracellular)
   Genes: ETA_10560

14. 5-amino-1-(5-phospho-D-ribosyl)imidazole:carbon-dioxide ligase (ADP-forming) (MNXR590_i), EC 6.3.4.18
   2 H(+) + 5-carboxylatoamino-1-(5-O-phosphonato-D-ribosyl)imidazole(3-) + ADP + phosphate <-> ATP + 5-amino-1-(5-phosphonato-D-ribosyl)imidazol-3-ium + bicarbonate  (intracellular)
   Genes: ETA_24430

15. inosine-5'-phosphate:NADP+ oxidoreductase (aminating) (MNXR2787_i), EC 1.6.6.8, 1.7.1.7
   2 H(+) + GMP(3-) + NADPH <-> IMP(2-) + NH4(+) + NADP(+)  (intracellular)
   Genes: ETA_07990

16. IMP:L-aspartate ligase (GDP-forming) (MNXR54990_i), EC 6.3.4.4
   H(+) + IMP(2-) + L-aspartate(1-) + GTP <-> 2 H(+) + GDP(2-) + N(6)-(1,2-dicarboxylatoethyl)-AMP(4-) + phosphate  (intracellular)
   Genes: ETA_29620

17. N6-(1,2-dicarboxyethyl)AMP AMP-lyase (fumarate-forming) (MNXR514_i), EC 4.3.2.2
   AMP + fumarate(2-) <-> N(6)-(1,2-dicarboxylatoethyl)-AMP(4-)  (intracellular)
   Genes: ETA_19690

18. ATP:GMP phosphotransferase (MNXR55568_i), EC 2.7.4.8
   H(+) + GMP(3-) + ATP <-> GDP(2-) + ADP  (intracellular)
   Genes: ETA_00430

19. guanosine-3',5'-bis(diphosphate) 3'-diphosphohydrolase (MNXR55843_i), EC 3.1.7.2
   H(+) + guanosine 3',5'-bis(diphosphate) + H2O <-> diphosphate(3-) + GDP(2-)  (intracellular)
   Genes: ETA_00410

20. polyribonucleotide:phosphate guanylyltransferase (MNXR59154_i), EC 2.7.7.8
   A 3'-phosphopolynucleotide + phosphate <-> GDP(2-) + A 3'-phosphopolynucleotide  (intracellular)
   Genes: ETA_03510

21. polyribonucleotide:phosphate adenylyltransferase (MNXR59152_i), EC 2.7.7.8
   A 3'-phosphopolynucleotide + phosphate <-> A 3'-phosphopolynucleotide + ADP  (intracellular)
   Genes: ETA_03510

22. ATP:polynucleotide adenylyltransferase (MNXR59150_i), EC 2.7.7.19, 2.7.7.48, 2.7.7.6
   ATP + A 3'-phosphopolynucleotide <-> diphosphate(3-) + A 3'-phosphopolynucleotide  (intracellular)
   Genes: ETA_00420 or ETA_01550 or ETA_01560 or ETA_31380

23. GTP:RNA guanylyltransferase (DNA-directed) (MNXR59156_i), EC 2.7.7.48, 2.7.7.6
   A 3'-phosphopolynucleotide + GTP <-> diphosphate(3-) + A 3'-phosphopolynucleotide  (intracellular)
   Genes: ETA_00420 or ETA_01550 or ETA_01560 or ETA_31380

24. ATP diphosphate-lyase (cyclizing; 3',5'-cyclic-AMP-forming) (MNXR485_i), EC 4.6.1.1
   ATP <-> diphosphate(3-) + 3',5'-cyclic AMP(1-)  (intracellular)
   Genes: ETA_02130

25. Deoxyadenosine 5'-triphosphate:DNA deoxynucleotidyltransferase (DNA-directed) (MNXR14582_i), EC 2.7.7.7
   diphosphate(3-) + DNA <-> dATP + DNA  (intracellular)
   Genes: ETA_00240 or ETA_03690 or ETA_06070 or ETA_09050 or ETA_15050 or ETA_20160 or ETA_23490 or ETA_24740 or ETA_26340 or ETA_34520

26. 2'-Deoxyadenosine 5'-triphosphate:oxydized-thioredoxin 2'-oxidoreductase (MNXR4645_i), EC 1.17.4.2
   thioredoxin + ATP <-> thioredoxin disulfide + H2O + dATP  (intracellular)
   Genes: ETA_03590

27. ATP:dADP phosphotransferase (MNXR55765_i), EC 2.7.4.6
   ATP + dADP <-> dATP + ADP  (intracellular)
   Genes: ETA_10240 or ETA_14970 or ETA_18130

28. dATP:pyruvate 2-O-phosphotransferase (MNXR59224_i), EC 2.7.1.40
   pyruvate + dATP <-> H(+) + dADP + phosphoenolpyruvate  (intracellular)
   Genes: ETA_14970 or ETA_18130 or ETA_10240

29. 2'-Deoxyadenosine 5'-diphosphate:oxidized-thioredoxin 2'-oxidoreductase (MNXR55886_i), EC 1.17.4.1
   thioredoxin + ADP <-> thioredoxin disulfide + H2O + dADP  (intracellular)
   Genes: ETA_09370 or ETA_09380 or ETA_12230 or ETA_12240

30. ATP:dAMP phosphotransferase (MNXR55198_i), EC 2.7.4.11, 2.7.4.3
   dADP + ADP <-> ATP + dAMP  (intracellular)
   Genes: ETA_24650

31. 2'-Deoxyadenosine 5'-monophosphate phosphohydrolase (MNXR3879_i), EC 3.1.3.5
   H2O + dAMP <-> 2'-deoxyadenosine + phosphate  (intracellular)
   Genes: ETA_06090 or ETA_12010 or ETA_24600 or ETA_26980

32. Deoxyadenosine aminohydrolase (MNXR1403_i), EC 3.5.4.17, 3.5.4.4
   H(+) + H2O + 2'-deoxyadenosine <-> NH4(+) + 2'-deoxyinosine  (intracellular)
   Genes: ETA_17650

33. Deoxyinosine:orthophosphate ribosyltransferase (MNXR4527_i), EC 2.4.2.1, 2.4.2.4
   hypoxanthine + 2-deoxy-alpha-D-ribose 1-phosphate(2-) <-> phosphate + 2'-deoxyinosine  (intracellular)
   Genes: ETA_06690

34. allantoate amidinohydrolase (decarboxylating) (MNXR56553_i), EC 3.5.3.9
   2 H(+) + H2O + allantoate <-> CO(2) + NH4(+) + (S)-2-ureidoglycine  (intracellular)
   Genes: ETA_26160

35. 2-oxo-4-hydroxy-4-carboxy-5-ureidoimidazoline decarboxylase (MNXR60197_i), EC 4.1.1.-, 4.1.1.n1
   H(+) + 5-hydroxy-2-oxo-4-ureido-2,5-dihydro-1H-imidazole-5-carboxylate <-> CO(2) + Allantoin  (intracellular)
   Genes: ETA_26150

36. Allantoin amidohydrolase (MNXR55024_i), EC 3.5.2.5
   H2O + Allantoin <-> H(+) + allantoate  (intracellular)
   Genes: ETA_26300

37. (S)(+)-Allantoin racemase (MNXR55026_i), EC 5.1.99.3
   Allantoin <-> Allantoin  (intracellular)
   Genes: ETA_26310

38. Adenosine aminohydrolase (MNXR466_i), EC 3.5.4.4
   H(+) + H2O + adenosine <-> NH4(+) + inosine  (intracellular)
   Genes: ETA_17650

39. ATP:inosine 5'-phosphotransferase (MNXR3111_i), EC 2.7.1.73
   H(+) + IMP(2-) + ADP <-> ATP + inosine  (intracellular)
   Genes: ETA_24630

40. Inosine 5'-monophosphate phosphohydrolase (MNXR3873_i), EC 3.1.3.1, 3.1.3.31, 3.1.3.5
   inosine + phosphate <-> IMP(2-) + H2O  (intracellular)
   Genes: ETA_06090 or ETA_12010 or ETA_24600 or ETA_26980

41. IMP:NAD+ oxidoreductase (MNXR3100_i), EC 1.1.1.205
   H(+) + NADH(2-) + 5'-xanthylate(2-) <-> IMP(2-) + H2O + NAD(+)  (intracellular)
   Genes: ETA_10350

42. IMP:diphosphate phospho-D-ribosyltransferase (MNXR55640_i), EC 2.4.2.8
   hypoxanthine + 5-phosphoribosyl diphosphate <-> diphosphate(3-) + IMP(2-)  (intracellular)
   Genes: ETA_08510

43. Inosine 5'-triphosphate pyrophosphohydrolase (MNXR3904_i), EC 3.6.1.-, 3.6.1.19, 3.6.1.8
   H2O + ITP(3-) <-> H(+) + diphosphate(3-) + IMP(2-)  (intracellular)
   Genes: ETA_27220 or ETA_28410

44. IMP 1,2-hydrolase (decyclizing) (MNXR3099_i), EC 2.1.2.3, 3.5.4.10
   IMP(2-) + H2O <-> 5-formamido-1-(5-phospho-D-ribosyl)imidazole-4-carboxamide(2-)  (intracellular)
   Genes: ETA_01800

45. 10-Formyltetrahydrofolate:5'-phosphoribosyl-5-amino-4-imidazolecarboxamide formyltransferase (MNXR588_i), EC 2.1.2.3
   10-formyltetrahydrofolate(2-) + 5-amino-1-(5-phospho-D-ribosyl)imidazole-4-carboxamide(2-) <-> 5-formamido-1-(5-phospho-D-ribosyl)imidazole-4-carboxamide(2-) + (6S)-5,6,7,8-tetrahydrofolate  (intracellular)
   Genes: ETA_01800 or ETA_10550 or ETA_14990

46. 5-formaminoimidazole-4-carboxamide-1-beta-D-ribofuranosyl 5'-monophosphate synthetase (MNXR589_i), EC 6.3.4.-
   ATP + 5-amino-1-(5-phospho-D-ribosyl)imidazole-4-carboxamide(2-) + formate <-> 5-formamido-1-(5-phospho-D-ribosyl)imidazole-4-carboxamide(2-) + ADP + phosphate  (intracellular)
   Genes: ETA_01800

47. 10-Formyltetrahydrofolate:5'-phosphoribosylglycinamide formyltransferase (MNXR2551_i), EC 2.1.2.2
   H(+) + N(2)-formyl-N(1)-(5-phospho-D-ribosyl)glycinamide(2-) + (6S)-5,6,7,8-tetrahydrofolate <-> 10-formyltetrahydrofolate(2-) + N(1)-(5-phospho-D-ribosyl)glycinamide(1-)  (intracellular)
   Genes: ETA_10550 or ETA_14990 or ETA_01800

48. 5-Phospho-D-ribosylamine:glycine ligase (ADP-forming) (MNXR4421_i), EC 6.3.4.13
   H(+) + N(1)-(5-phospho-D-ribosyl)glycinamide(1-) + ADP + phosphate <-> glycine + ATP + 5-phosphonato-D-ribosylaminium(1-)  (intracellular)
   Genes: ETA_01790

49. 5'-Inosinate phosphoribohydrolase (MNXR56494_i), EC 3.2.2.12
   hypoxanthine + D-ribose 5-phosphate <-> IMP(2-) + H2O  (intracellular)
   Genes: ETA_08510

50. AMP:diphosphate phospho-D-ribosyltransferase (MNXR54984_i), EC 2.4.2.7, 2.4.2.8
   adenine + 5-phosphoribosyl diphosphate <-> diphosphate(3-) + AMP  (intracellular)
   Genes: ETA_24750

51. Xanthosine-5'-phosphate:ammonia ligase (AMP-forming) (MNXR2788_i), EC 6.3.4.1, 6.3.5.2
   2 H(+) + diphosphate(3-) + GMP(3-) + AMP <-> NH4(+) + 5'-xanthylate(2-) + ATP  (intracellular)
   Genes: ETA_10360

52. Guanine aminohydrolase (MNXR2844_i), EC 3.5.4.3
   H(+) + H2O + guanine <-> NH4(+) + 9H-xanthine  (intracellular)
   Genes: ETA_17500

53. Xanthosine:orthophosphate ribosyltransferase (MNXR4528_i), EC 2.4.2.-, 2.4.2.1
   9H-xanthine + alpha-D-ribose 1-phosphate(2-) <-> xanthosine + phosphate  (intracellular)
   Genes: ETA_06690

54. Xanthosine 5'-phosphate phosphohydrolase (MNXR3872_i), EC 3.1.3.5
   H2O + 5'-xanthylate(2-) <-> xanthosine + phosphate  (intracellular)
   Genes: ETA_06090 or ETA_12010 or ETA_24600 or ETA_26980

55. XMP:pyrophosphate phosphoribosyltransferase (MNXR56050_i), EC 2.4.2.22, 2.4.2.8
   9H-xanthine + 5-phosphoribosyl diphosphate <-> diphosphate(3-) + 5'-xanthylate(2-)  (intracellular)
   Genes: ETA_08510 or ETA_25980

56. GMP:diphosphate 5-phospho-alpha-D-ribosyltransferase (MNXR55611_i), EC 2.4.2.22, 2.4.2.7, 2.4.2.8
   guanine + 5-phosphoribosyl diphosphate <-> diphosphate(3-) + GMP(3-)  (intracellular)
   Genes: ETA_08510 or ETA_25980 or ETA_24750

57. Guanosine 5'-monophosphate phosphohydrolase (MNXR3882_i), EC 3.1.3.1, 3.1.3.2, 3.1.3.25, 3.1.3.31, 3.1.3.5, 3.1.3.6, 3.6.1.11
   guanosine + phosphate <-> GMP(3-) + H2O  (intracellular)
   Genes: ETA_06090 or ETA_12010 or ETA_24600 or ETA_26980

58. ATP:guanosine 5'-phosphotransferase (MNXR2817_i), EC 2.7.1.73
   H(+) + GMP(3-) + ADP <-> ATP + guanosine  (intracellular)
   Genes: ETA_24630

59. guanosine:phosphate alpha-D-ribosyltransferase (MNXR4524_i), EC 2.4.2.1, 2.4.2.15
   guanine + alpha-D-ribose 1-phosphate(2-) <-> guanosine + phosphate  (intracellular)
   Genes: ETA_06690

60. GTP diphosphohydrolase (diphosphate-forming) (MNXR3897_i), EC 3.5.4.25, 3.6.1.19, 3.6.1.55, 3.6.1.8, 3.6.1.9
   H2O + GTP <-> H(+) + diphosphate(3-) + GMP(3-)  (intracellular)
   Genes: ETA_27220 or ETA_28410

61. Deoxyguanosine 5'-triphosphate:DNA deoxynucleotidyltransferase (DNA-directed) (MNXR14583_i), EC 2.7.7.7
   diphosphate(3-) + DNA <-> dGTP(3-) + DNA  (intracellular)
   Genes: ETA_00240 or ETA_03690 or ETA_06070 or ETA_09050 or ETA_15050 or ETA_20160 or ETA_23490 or ETA_24740 or ETA_26340 or ETA_34520

62. ATP:dGDP phosphotransferase (MNXR55762_i), EC 2.7.4.6
   H(+) + ATP + dGDP <-> dGTP(3-) + ADP  (intracellular)
   Genes: ETA_10240 or ETA_14970 or ETA_18130

63. 2'-Deoxyguanosine 5'-triphosphate:oxydized-thioredoxin 2'-oxidoreductase (MNXR4647_i), EC 1.17.4.2
   thioredoxin + GTP <-> thioredoxin disulfide + H2O + dGTP(3-)  (intracellular)
   Genes: ETA_03590

64. dGTP:pyruvate 2-O-phosphotransferase (MNXR59293_i), EC 2.7.1.40
   pyruvate + dGTP(3-) <-> H(+) + dGDP + phosphoenolpyruvate  (intracellular)
   Genes: ETA_14970 or ETA_18130 or ETA_10240

65. ATP:sulfate adenylyltransferase (MNXR4764_i), EC 2.7.7.4
   H(+) + ATP + sulfate <-> diphosphate(3-) + adenosine 5'-phosphosulfate  (intracellular)
   Genes: ETA_27050 or ETA_27060

66. ATP:adenylylsulfate 3'-phosphotransferase (MNXR513_i), EC 2.7.1.25
   H(+) + 3'-phosphoadenosine-5'-phosphosulfate + ADP <-> adenosine 5'-phosphosulfate + ATP  (intracellular)
   Genes: ETA_27040 or ETA_29460

67. XTP pyrophosphohydrolase (MNXR3896_i), EC 3.6.1.-, 3.6.1.19
   H(+) + diphosphate(3-) + 5'-xanthylate(2-) <-> XTP(3-) + H2O  (intracellular)
   Genes: ETA_28410

68. ATP diphosphohydrolase (diphosphate-forming) (MNXR3901_i), EC 3.6.1.8, 6.5.1.1, 6.5.1.3
   H2O + ATP <-> H(+) + diphosphate(3-) + AMP  (intracellular)
   Genes: ETA_27220

69. 2'-Deoxyinosine-5'-triphosphate pyrophosphohydrolase (MNXR55792_i), EC 3.6.1.-, 3.6.1.19
   dITP + H2O <-> H(+) + diphosphate(3-) + dIMP  (intracellular)
   Genes: ETA_28410

70. GTP diphosphate-lyase (cyclizing; 3',5'-cyclic-GMP-forming) (MNXR2843_i), EC 4.6.1.1, 4.6.1.2
   diphosphate(3-) + 3',5'-cyclic GMP(1-) <-> GTP  (intracellular)
   Genes: ETA_02130

71. 1-(5'-Phosphoribosyl)-5-amino-4-imidazolecarboxamide:pyrophosphate phosphoribosyltransferase (MNXR54985_i), EC 2.4.2.7
   5-phosphoribosyl diphosphate + 5-amino-4-imidazolecarboxyamide <-> diphosphate(3-) + 5-amino-1-(5-phospho-D-ribosyl)imidazole-4-carboxamide(2-)  (intracellular)
   Genes: ETA_24750

72. 1-(5'-Phosphoribosyl)-5-amino-4-(N-succinocarboxamide)-imidazole AMP-lyase (MNXR515_i), EC 4.3.2.2
   (2S)-2-[5-amino-1-(5-O-phosphonato-beta-D-ribosyl)imidazole-4-carboxamido]succinate <-> 5-amino-1-(5-phospho-D-ribosyl)imidazole-4-carboxamide(2-) + fumarate(2-)  (intracellular)
   Genes: ETA_19690

73. urate,NADH:oxygen oxidoreductase (5-hydroxyisourate forming) (MNXR8992_i), EC 1.14.13.113
   H(+) + NADH(2-) + dioxygen + 7,9-dihydro-1H-purine-2,6,8(3H)-trione <-> 5-hydroxyisouric acid + H2O + NAD(+)  (intracellular)
   Genes: ETA_17480

74. 5-hydroxyisourate amidohydrolase (MNXR8375_i), EC 3.5.2.17
   H(+) + 5-hydroxy-2-oxo-4-ureido-2,5-dihydro-1H-imidazole-5-carboxylate <-> 5-hydroxyisouric acid + H2O  (intracellular)
   Genes: ETA_01670 or ETA_26140

75. Urate:oxygen oxidoreductase (MNXR7357_i), EC 1.7.3.3
   H2O + dioxygen + 7,9-dihydro-1H-purine-2,6,8(3H)-trione <-> 5-hydroxyisouric acid + hydrogen peroxide  (intracellular)
   Genes: ETA_17480

76. inosine:phosphate alpha-D-ribosyltransferase (MNXR4526_i), EC 2.4.2.1, 2.4.2.15, 2.4.2.44
   hypoxanthine + alpha-D-ribose 1-phosphate(2-) <-> inosine + phosphate  (intracellular)
   Genes: ETA_06690

77. Deoxyadenosine:orthophosphate ribosyltransferase (MNXR4523_i), EC 2.4.2.1, 2.4.2.4
   adenine + 2-deoxy-alpha-D-ribose 1-phosphate(2-) <-> 2'-deoxyadenosine + phosphate  (intracellular)
   Genes: ETA_06690

78. ATP:deoxyadenosine 5'-phosphotransferase (MNXR1405_i), EC 2.7.1.74, 2.7.1.76
   H(+) + dAMP + ADP <-> ATP + 2'-deoxyadenosine  (intracellular)
   Genes: ETA_06090 or ETA_12010 or ETA_24600 or ETA_26980

79. ATP:GDP phosphotransferase (MNXR55757_i), EC 2.7.4.6, 2.7.4.8
   H(+) + GTP + ADP <-> ATP + GDP(2-)  (intracellular)
   Genes: ETA_10240 or ETA_14970 or ETA_18130

80. ATP:D-ribose-5-phosphate diphosphotransferase (MNXR55861_i), EC 2.7.6.1
   H(+) + AMP + 5-phosphoribosyl diphosphate <-> ATP + D-ribose 5-phosphate  (intracellular)
   Genes: ETA_18830

81. D-Ribose 1,5-phosphomutase (MNXR55844_i), EC 5.4.2.2, 5.4.2.7
   alpha-D-ribose 1-phosphate(2-) <-> D-ribose 5-phosphate  (intracellular)
   Genes: ETA_06680 or ETA_23210

82. AMP phosphoribohydrolase (MNXR55044_i), EC 3.2.2.4
   adenine + D-ribose 5-phosphate <-> AMP + H2O  (intracellular)
   Genes: ETA_13720

83. ADP-ribose ribophosphohydrolase (MNXR54983_i), EC 3.6.1.-, 3.6.1.13, 3.6.1.21, 3.6.1.53
   H2O + ADP-D-ribose <-> 2 H(+) + AMP + D-ribose 5-phosphate  (intracellular)
   Genes: ETA_04330 or ETA_32130

84. 1-(5-Phosphoribosyl)-5-amino-4-carboxyimidazole:L-aspartate ligase (ADP-forming) (MNXR4425_i), EC 6.3.2.6
   H(+) + (2S)-2-[5-amino-1-(5-O-phosphonato-beta-D-ribosyl)imidazole-4-carboxamido]succinate + ADP + phosphate <-> ATP + L-aspartate(1-) + 5-amino-1-(5-phosphonato-D-ribosyl)imidazole-4-carboxylate  (intracellular)
   Genes: ETA_10680

85. 5-carboxyamino-1-(5-phospho-D-ribosyl)imidazole carboxymutase (MNXR591_i), EC 5.4.99.18
   5-amino-1-(5-phosphonato-D-ribosyl)imidazole-4-carboxylate <-> 5-carboxylatoamino-1-(5-O-phosphonato-D-ribosyl)imidazole(3-)  (intracellular)
   Genes: ETA_24420

86. ATP:ADP phosphatransferase (MNXR883_i), EC 2.4.2.12, 2.7.4.6, 3.6.4.10
   ATP + ADP <-> ATP + ADP  (intracellular)
   Genes: ETA_10240 or ETA_14970 or ETA_18130

87. ATP:AMP phosphotransferase (MNXR479_i), EC 2.7.4.3
   AMP + ATP <-> 2 ADP  (intracellular)
   Genes: ETA_24650

88. ATP:IDP phosphotransferase (MNXR55766_i), EC 2.7.4.6
   H(+) + ATP + IDP <-> ITP(3-) + ADP  (intracellular)
   Genes: ETA_10240

89. guanosine 3'-diphosphate 5'-triphosphate 5'-phosphohydrolase (MNXR55609_i), EC 3.6.1.11, 3.6.1.40
   2 H(+) + guanosine 3',5'-bis(diphosphate) + phosphate <-> H(+) + guanosine 3'-diphosphate 5'-triphosphate + H2O  (intracellular)
   Genes: ETA_01930 or ETA_10500

90. ATP:GTP 3'-diphosphotransferase (MNXR55610_i), EC 2.7.6.5
   H(+) + AMP + guanosine 3'-diphosphate 5'-triphosphate <-> ATP + GTP  (intracellular)
   Genes: ETA_27230

91. P1,P4-bis(5'-adenosyl)-tetraphosphate nucleotidebisphosphohydrolase (MNXR734_i), EC 3.6.1.41
   2 H(+) + 2 ADP <-> P(1),P(4)-bis(5'-adenosyl) tetraphosphate(4-) + H2O  (intracellular)
   Genes: ETA_07220

92. 2',3'-Cyclic GMP 3'-nucleotidohydrolase (MNXR37_i), EC 3.1.4.16
   H2O + 2',3'-cyclic GMP <-> H(+) + 3'-GMP  (intracellular)
   Genes: ETA_29470

93. 2',3'-Cyclic AMP 3'-nucleotidohydrolase (MNXR36_i), EC 3.1.4.16
   H2O + 2',3'-cyclic AMP <-> H(+) + 3'-AMP  (intracellular)
   Genes: ETA_29470

94. ATP phosphohydrolase (MNXR892_i), EC 3.6.3.6
   H2O + ATP <-> H(+) + ADP + phosphate  (intracellular)
   Genes: ETA_27220

95. ATP:dIDP phosphotransferase (MNXR55758_i), EC 2.7.4.6
   dIDP + ATP <-> dITP + ADP  (intracellular)
   Genes: ETA_10240

96. ATP:adenosine 5'-phosphotransferase (MNXR486_i), EC 2.7.1.20, 2.7.1.74
   H(+) + AMP + ADP <-> adenosine + ATP  (intracellular)
   Genes: ETA_06090 or ETA_12010 or ETA_24600 or ETA_26980

97. Adenosine 5'-monophosphate phosphohydrolase (MNXR3880_i), EC 3.1.3.1, 3.1.3.2, 3.1.3.31, 3.1.3.5, 3.1.3.6, 3.6.1.11, 3.6.1.5, 3.6.1.9
   adenosine + phosphate <-> AMP + H2O  (intracellular)
   Genes: ETA_06090 or ETA_12010 or ETA_24600 or ETA_26980

98. Adenosine:phosphate alpha-D-ribosyltransferase (MNXR4522_i), EC 2.4.2.1, 2.4.2.28
   adenosine + phosphate <-> adenine + alpha-D-ribose 1-phosphate(2-)  (intracellular)
   Genes: ETA_06690

99. Adenosine ribohydrolase (MNXR56080_i), EC 3.2.2.1, 3.2.2.7, 3.2.2.8
   H2O + adenosine <-> adenine + beta-D-ribose  (intracellular)
   Genes: ETA_06690